Aminosugar metabolism in Eubacterium sp 3 1 31
Subsystem of AGORA2 Eubacterium sp 3 1 31, a genome-scale metabolic model of Eubacterium sp 3 1 31, version 2.01. It holds 11 reactions and 13 genes.

1. Hexosaminidase (AHEXASE3), EC 3.2.1.52
   N,N-diacetylchitobiose + Water <=> 2 N-acetyl-D-glucosamine  (cytosol)
   Genes: HMPREF0984_RS09865
   MetaNetX MNXR5635

2. N-acetylmannosamine 6-phosphate epimerase (AMANAPEr), EC 5.1.3.9
   N-acetyl-D-mannosamine 6-phosphate(2-) <=> N-acetyl-D-glucosamine 6-phosphate(2-)  (cytosol)
   Genes: HMPREF0984_RS06255 or HMPREF0984_RS09650
   MetaNetX MNXR81674

3. N-Acetylglucosamine-6-Phosphate Deacetylase (AGDC), EC 3.5.1.25
   N-acetyl-D-glucosamine 6-phosphate(2-) + Water => Acetate + D-Glucosamine 6-phosphate  (cytosol)
   Genes: HMPREF0984_RS14085 or HMPREF0984_RS01520 or HMPREF0984_RS08065
   Rhea 22939; KEGG R02059; MetaNetX MNXR95528

4. Glucosamine-6-Phosphate Deaminase (G6PDA), EC 3.5.99.6
   D-Glucosamine 6-phosphate + Water => D-Fructose 6-phosphate + Ammonium  (cytosol)
   Genes: HMPREF0984_RS01540
   Rhea 12175; KEGG R00765; MetaNetX MNXR99905

5. UDP-N-Acetylglucosamine Diphosphorylase (UAGDP), EC 2.7.7.23
   N-Acetyl-D-glucosamine 1-phosphate + proton + UTP => Diphosphate + UDP-N-acetyl-alpha-D-glucosamine(2-)  (cytosol)
   Genes: HMPREF0984_RS10980 and HMPREF0984_RS10980
   MetaNetX MNXR105033

6. UDP-N-acetylglucosamine 2-epimerase (UAG2E), EC 5.1.3.14
   UDP-N-acetyl-alpha-D-glucosamine(2-) <=> UDP-N-acetyl-D-mannosamine  (cytosol)
   Genes: HMPREF0984_RS03175
   MetaNetX MNXR55976

7. beta-1,4-N-acetylmannosaminyltransferase (UACMAMAT), EC 2.4.1.187
   UDP-N-acetyl-D-mannosamine + Undecaprenyl diphospho N-acetyl-glucosamine <=> N-Acetyl-beta-D-mannosaminyl-1,4-N-acetyl-D- glucosaminyldiphosphoundecaprenol + proton + UDP  (cytosol)
   MetaNetX MNXR71097

8. UDP-N-acetyl-D-glucosamine 2-epimerase (Hydrolysis) (UAG2EMA), EC 3.2.1.183, 5.1.3.14, 5.1.3.7
   Water + UDP-N-acetyl-alpha-D-glucosamine(2-) <=> N-acetyl-D-mannosamine + proton + UDP  (cytosol)
   Genes: HMPREF0984_RS03175
   KEGG R00414; MetaNetX MNXR105025

9. UDP-N-Acetylglucosamine 4-Epimerase (UAG4E), EC 5.1.3.7
   UDP-N-acetyl-alpha-D-glucosamine(2-) <=> UDP-N-acetyl-D-galactosamine(2-)  (cytosol)
   Genes: HMPREF0984_RS11745
   MetaNetX MNXR55978

10. UDP-N-acetylglucosamine 1-carboxyvinyltransferase (EC 2.5.1.7) (UAGCVT_r)
   Phosphoenolpyruvate + UDP-N-acetyl-alpha-D-glucosamine(2-) <=> hydrogenphosphate + UDP-N-acetyl-3-O-(1-carboxyvinyl)-D-glucosamine  (cytosol)
   Genes: HMPREF0984_RS13970
   MetaNetX MNXR55980

11. UDPgalactopyranose mutase (UDPGALM), EC 5.4.99.9
   UDP-D-galactose(2-) => UDP-D-galacto-1,4-furanose  (cytosol)
   Genes: HMPREF0984_RS00720 or HMPREF0984_RS03200
   MetaNetX MNXR55999

Genes: HMPREF0984_RS14085, HMPREF0984_RS01520, HMPREF0984_RS08065, HMPREF0984_RS09865, HMPREF0984_RS06255, HMPREF0984_RS09650, HMPREF0984_RS01540, HMPREF0984_RS03175, HMPREF0984_RS11745, HMPREF0984_RS13970, HMPREF0984_RS10980, HMPREF0984_RS00720, HMPREF0984_RS03200